Organism: Falco tinnunculus. Proteins placed by automatic annotation (unreviewed entries).

Member: tRNA 4-demethylwyosine synthase (AdoMet-dependent) (EC 4.1.3.44). Genes: ENSFTIG00000007839.1 (A0A8C4UDU2)
  N(1)-methylguanosine(37) in tRNA(Phe) + pyruvate + S-adenosyl-L-methionine = 4-demethylwyosine(37) in tRNA(Phe) + 5'-deoxyadenosine + L-methionine + CO2 + H2O [RHEA:36347]
Member: tRNA(Phe) 7-[(3-amino-3-carboxypropyl)-4-demethylwyosine(37)-N(4)]-methyltransferase (EC 2.1.1.282). Genes: ENSFTIG00000000242.1 (A0A8C4TRH8)
  4-demethyl-7-[(3S)-3-amino-3-carboxypropyl]wyosine(37) in tRNA(Phe) + S-adenosyl-L-methionine = 7-[(3S)-3-amino-3-carboxypropyl]wyosine(37) in tRNA(Phe) + S-adenosyl-L-homocysteine + H(+) [RHEA:36635]

Pathway: wybutosine-tRNA(Phe) biosynthesis (trna modification) in Falco tinnunculus.
